Riboflavin metabolism - Myotis davidii (David's myotis)
KEGG pathway myd00740
Organism: Myotis davidii (David's myotis) (Eukaryotes > Animals > Mammals > Chiroptera)
Genes are placed on KEGG's reference pathway by orthology. The organism may not use every step.
Class: Metabolism > Metabolism of cofactors and vitamins

Reactions:
  Riboflavin => FMN. ATP + Riboflavin <=> ADP + FMN (R00549, EC 2.7.1.26). Catalysed by riboflavin kinase: RFK (102756359).
  FMN => FAD. ATP + FMN <=> Diphosphate + FAD (R00161, EC 2.7.7.2). Catalysed by FAD synthetase: FLAD1 (102756084).
  FMN => Riboflavin. FMN + H2O <=> Riboflavin + Orthophosphate (R00548, EC 3.1.3.2). Catalysed by tartrate-resistant acid phosphatase type 5: 102759456, ACP5 (102764453); low molecular weight phosphotyrosine protein phosphatase: ACP1 (102773339); lysosomal acid phosphatase: ACP2 (102755876).
  Riboflavin => Reduced riboflavin. Reduced riboflavin + NADP+ <=> Riboflavin + NADPH + H+ (R05707, EC 1.5.1.30). Catalysed by biliverdin reductase / flavin reductase: BLVRB (102759928).
  FAD => FMN. FAD + H2O <=> AMP + FMN (R00160, EC 3.6.1.9). Catalysed by ectonucleotide pyrophosphatase/phosphodiesterase family member 1/3: ENPP1 (102758074), ENPP3 (102772082).
  FAD => FADH2. FAD + NADPH + H+ <=> FADH2 + NADP+ (R09520, EC 1.5.1.30). Catalysed by biliverdin reductase / flavin reductase: BLVRB.
